Organism: Sulfurospirillum diekertiae. Proteins placed by automatic annotation (unreviewed entries).

Other members. Genes: Sdiek1_0341 (A0A1Y0HJE0), Sdiek1_2081 (A0A1Y0HMS3)

Pathway: tetrahydrofolate biosynthesis (cofactor biosynthesis) in Sulfurospirillum diekertiae.
